L-lysine degradation via saccharopine pathway in Operophtera brumata

Class: Amino-acid degradation. Proteins placed by automatic annotation (unreviewed entries).

Other members. Genes: OBRU01_17616 (A0A0L7L1T9)
